Organism: Escherichia coli K-12
Category: Metabolite Pathway / Metabolic
Propagated by homology from SMP0002067

Description:
This pathway demonstrates the degradation of extracellular putrescine in E.coli. Putrescine is imported by putrescine transporter (encoded by puuP gene). Putrescine is γ-glutamylated by activation of ATP which generates γ-glutamyl-putrescine, phosphate, and ADP. γ-glutamyl-putrescine is oxidized by gamma-glutamylputrescine oxidoreductase to form γ-glutamyl-γ-butyraldehyde, also produce ammonium and water. Gamma-glutamyl-gamma-aminobutyraldehyde dehydrogenase dehydrogenates γ-glutamyl-γ-butyraldehyde to γ-glutamyl-γ-aminobutyrate, which is then dehydrogenated into γ-Aminobutyric acid and L-Glutamic acid by γ-glutamyl-γ-aminobutyrate hydrolase.

Reactions among these elements:
1. Putrescine + Adenosine triphosphate + L-Glutamic acid => Phosphate + Adenosine diphosphate + Hydrogen Ion + γ-glutamyl-L-putrescine; catalysed by GLUTAMINE-PUTRESCINE LIGASE (puuA), glutamate-putrescine ligase (puuA)
2. γ-glutamyl-L-putrescine + Oxygen + Hydrogen Ion => γ-Glutamyl-γ-butyraldehyde + Hydrogen peroxide + Ammonium; catalysed by γ-glutamylputrescine oxidase (puuB)
3. γ-Glutamyl-γ-butyraldehyde + NADP + Water => γ-glutamyl-γ-aminobutyrate + NADPH + 2 Hydrogen Ion; catalysed by  γ-glutamyl-γ-aminobutyraldehyde dehydrogenase 	 (puuC)
4. γ-glutamyl-γ-aminobutyrate + Water => γ-Aminobutyric acid + L-Glutamic acid; catalysed by  γ-glutamyl-γ-aminobutyrate hydrolase (puuD)

Proteins:
Gamma-glutamylputrescine synthetase (puuA, P78061); Gamma-glutamylputrescine oxidoreductase (puuB, P37906); Gamma-glutamyl-gamma-aminobutyrate hydrolase (puuD, P76038); Gamma-glutamyl-gamma-aminobutyraldehyde dehydrogenase (puuC, P23883)

Compounds and other labels in the diagram:
Adenosine diphosphate; Adenosine triphosphate; Ammonium; Hydrogen Ion; Hydrogen peroxide; L-Glutamic acid; NADP; NADPH; Oxygen; Phosphate; Putrescine; Water; γ-Aminobutyric acid; γ-glutamyl-L-putrescine; γ-glutamyl-γ-aminobutyrate; γ-Glutamyl-γ-butyraldehyde

References:
PMID 9097039, PMID 9278503, PMID 16738553, PMID 15590624, PMID 16499623, PMID 1840553

Pathway: Putrescine Degradation II (SMP0474851)